Exopolysaccharide biosynthesis - Haloferax larsenii
KEGG pathway hls00543
Organism: Haloferax larsenii (Prokaryotes > Archaea > Methanobacteriota > Haloferax)
The steps and any description are KEGG's general ones. This genome's genes are matched to them by orthology.
Class: Metabolism > Glycan biosynthesis and metabolism

[Genes]
* KU306_02385: serine acetyltransferase [K00640; EC 2.3.1.30]
